Organism: Mus musculus (translated from human by orthology)

Regulation collected from pathway and interaction resources:
Signalling regulators without a cited paper, each acts on [this gene product]: Cdk2 [PhosphoSite, iPTMnet]
Transcription factors without a cited paper, each regulates transcription of [this gene product]: E2f4 [PAZAR, RegNetwork, TRED, DoRothEA confidence A]

Target: Aldh5a1
Identifier: Q8BWF0
Protein name: Succinate-semialdehyde dehydrogenase, mitochondrial